Pathway: Epithelial cell signaling in Helicobacter pylori infection - Delphinus delphis (saddleback dolphin)
KEGG pathway ddp05120
Organism: Delphinus delphis (saddleback dolphin) (Eukaryotes > Animals > Mammals > Artiodactyla)
The steps and any description are KEGG's general ones. This genome's genes are matched to them by orthology.
Class: Human Diseases > Infectious disease: bacterial

Two major virulence factors of H. pylori are the vacuolating cytotoxin (VacA) and the cag type-IV secretion system (T4SS) and its translocated effector protein, cytotoxin-associated antigen A (CagA). VacA binds to lipid rafts and glycosylphosphatidylinositol-anchored proteins (GPI-APs) of the target cell membrane. After insertion into the plasma membrane, VacA channels are endocytosed and eventually reach late endosomal compartments, increasing their permeability to anions with enhancement of the electrogenic vacuolar ATPase (v-ATPase) proton pump. In the presence of weak bases, osmotically active acidotropic ions will accumulate in the endosomes. This leads to water influx and vesicle swelling, an essential step in vacuole formation. In addition, it is reported that the VacA cleavage product binds to the tyrosine phosphatase receptor zeta (Ptprz) on epithelial cells and the induced signaling leads to the phosphorylation of the G protein-coupled receptor kinase-interactor 1 (Git1) and induces ulcerogenesis in mice. The other virulence factor cag T4SS mediates the translocation of the effector protein CagA, which is subsequently phosphorylated by a Src kinase. Phosphorylated CagA interacts with the protein tyrosine phosphatase SHP-2, thus stimulating its phosphatase activity. Activated SHP-2 is able to induce MAPK signalling through Ras/Raf-dependent and -independent mechanisms. Deregulation of this pathway by CagA may lead to abnormal proliferation and movement of gastric epithelial cells.

[Interactions and regulation (reference wiring, genes placed by orthology)]
* ADAM17 activates HBEGF.
* HBEGF activates EGFR.
* CXCL8 activates 132428375 [CXCR1]/132428012 [CXCR2].
* 132428375 [CXCR1]/132428012 [CXCR2] acts indirectly on ADAM10.
* ADAM10 activates HBEGF.
* CSK inhibits SRC/LYN.
* PAK1 activates MAP3K14.
* PAK1 acts indirectly on MAP2K4 (phosphorylation).
* MAP3K14 activates the complex of CHUK + IKBKG + IKBKB by phosphorylation.
* MAP2K4 activates MAPK9/MAPK8 by phosphorylation.
* MAPK9/MAPK8 activates JUN.
* JUN induces expression of CXCL8 and 132425408 [CXCL1_2_3]/132425907 [CXCL1_2_3]/132426254 [CXCL1_2_3].
* CHUK phosphorylates NFKBIA.
* NFKBIA dissociates from NFKB1/RELA.
* NFKB1/RELA induces expression of CCL5, 132425408 [CXCL1_2_3]/132425907 [CXCL1_2_3]/132426254 [CXCL1_2_3] and CXCL8.
* IKBKB phosphorylates NFKBIA.
* MAPK13 group (MAPK13, MAPK14, MAPK12, MAPK11) induces expression of CXCL8 and 132425408 [CXCL1_2_3]/132425907 [CXCL1_2_3]/132426254 [CXCL1_2_3].
* PTPRZ1 acts indirectly on GIT1 (phosphorylation).
* NOD1 acts indirectly on NFKB1/RELA.
* ATP6V1H group (ATP6V1H, ATP6V1A, ATP6V0D1, ATP6V0D2, ATP6V1B2, ATP6V1B1, ATP6V1C1, ATP6V1C2, ATP6V1D, ATP6V1E1, ATP6V1E2, ATP6V1F, ATP6V1G3, ATP6V1G1, ATP6V1G2, ATP6V0E1, ATP6V0E2, ATP6V0A1, TCIRG1, ATP6V0A4, ATP6V0A2, ATP6V0C, ATP6V0B, ATP6AP1, 132428558 [ATPeV0E], 132440275 [ATPeV0E]) is linked to H+ (relation type not given).

[Genes]
* PLCG1 (132437548): (RefSeq) 1-phosphatidylinositol 4,5-bisphosphate phosphodiesterase gamma-1 isoform X1 [K01116; EC 3.1.4.11]
* ATP6V1H (132440434): V-type H+-transporting ATPase subunit H [K02144]
* ATP6V1A (132424691): (RefSeq) V-type proton ATPase catalytic subunit A [K02145; EC 7.1.2.2]
* ATP6V0D1 (132416750): V-type H+-transporting ATPase subunit d [K02146]
* ATP6V0D2 (132440227): V-type H+-transporting ATPase subunit d [K02146]
* ATP6V1B2 (132427528): V-type H+-transporting ATPase subunit B [K02147]
* ATP6V1B1 (132435391): V-type H+-transporting ATPase subunit B [K02147]
* ATP6V1C1 (132413197): V-type H+-transporting ATPase subunit C [K02148]
* ATP6V1C2 (132435118): V-type H+-transporting ATPase subunit C [K02148]
* ATP6V1D (132420189): V-type H+-transporting ATPase subunit D [K02149]
* ATP6V1E1 (132433394): V-type H+-transporting ATPase subunit E [K02150]
* ATP6V1E2 (132434928): V-type H+-transporting ATPase subunit E [K02150]
* ATP6V1F (132430755): V-type H+-transporting ATPase subunit F [K02151]
* ATP6V1G3 (132424982): V-type H+-transporting ATPase subunit G [K02152]
* ATP6V1G1 (132427126): V-type H+-transporting ATPase subunit G [K02152]
* ATP6V1G2 (132432633): V-type H+-transporting ATPase subunit G [K02152]
* ATP6V0E1 (132423055): V-type H+-transporting ATPase subunit e [K02153]
* 132428558: V-type H+-transporting ATPase subunit e [K02153]
* ATP6V0E2 (132430809): V-type H+-transporting ATPase subunit e [K02153]
* 132440275: V-type H+-transporting ATPase subunit e [K02153]
* ATP6V0A1 (132414389): V-type H+-transporting ATPase subunit a [K02154]
* TCIRG1 (132430139): V-type H+-transporting ATPase subunit a [K02154]
* ATP6V0A4 (132430781): V-type H+-transporting ATPase subunit a [K02154]
* ATP6V0A2 (132435824): V-type H+-transporting ATPase subunit a [K02154]
* ATP6V0C (132437934): V-type H+-transporting ATPase 16kDa proteolipid subunit [K02155]
* CASP3 (132417611): (RefSeq) caspase-3 isoform X1 [K02187; EC 3.4.22.56]
* NFKB1 (132425770): nuclear factor NF-kappa-B p105 subunit [K02580]
* ATP6V0B (132420234): V-type H+-transporting ATPase 21kDa proteolipid subunit [K03661]
* ATP6AP1 (132417914): V-type H+-transporting ATPase S1 subunit [K03662]
* 132428375: C-X-C chemokine receptor type 1 [K04175]
* EGFR (132430855): (RefSeq) epidermal growth factor receptor isoform X1 [K04361; EC 2.7.10.1]
* RAC1 (132438343): Ras-related C3 botulinum toxin substrate 1 [K04392]
* CDC42 (132428201): (RefSeq) cell division control protein 42 homolog isoform X1 [K04393]
* PAK1 (132429652): (RefSeq) serine/threonine-protein kinase PAK 1 [K04409; EC 2.7.11.1]
* MAP2K4 (132414195): (RefSeq) dual specificity mitogen-activated protein kinase kinase 4 isoform X1 [K04430; EC 2.7.12.2]
* MAPK9 (132423002): (RefSeq) mitogen-activated protein kinase 9 isoform X1 [K04440; EC 2.7.11.24]
* MAPK8 (132439873): (RefSeq) mitogen-activated protein kinase 8 isoform X1 [K04440; EC 2.7.11.24]
* MAPK13 (132432049): (RefSeq) mitogen-activated protein kinase 13 isoform X1 [K04441; EC 2.7.11.24]
* MAPK14 (132432051): (RefSeq) mitogen-activated protein kinase 14 isoform X1 [K04441; EC 2.7.11.24]
* MAPK12 (132434173): (RefSeq) mitogen-activated protein kinase 12 isoform X1 [K04441; EC 2.7.11.24]
* MAPK11 (132434174): (RefSeq) mitogen-activated protein kinase 11 isoform X1 [K04441; EC 2.7.11.24]
* JUN (132432422): transcription factor AP-1 [K04448]
* MAP3K14 (132415383): (RefSeq) mitogen-activated protein kinase kinase kinase 14 [K04466; EC 2.7.11.25]
* CHUK (132439705): (RefSeq) inhibitor of nuclear factor kappa-B kinase subunit alpha isoform X1 [K04467; EC 2.7.11.10]
* NFKBIA (132420335): NF-kappa-B inhibitor alpha [K04734]
* RELA (132430078): transcription factor p65 [K04735]
* 132428012: C-X-C chemokine receptor type 2 [K05050]
* MET (132431157): (RefSeq) hepatocyte growth factor receptor isoform X1 [K05099; EC 2.7.10.1]
* 132425408: C-X-C motif chemokine 1/2/3 [K05505]
* 132425907: C-X-C motif chemokine 1/2/3 [K05505]
* 132426254: C-X-C motif chemokine 1/2/3 [K05505]
* SRC (132437567): (RefSeq) proto-oncogene tyrosine-protein kinase Src isoform X1 [K05704; EC 2.7.10.2]
* CSK (132420830): (RefSeq) tyrosine-protein kinase CSK isoform X1 [K05728; EC 2.7.10.4]
* GIT1 (132414475): G protein-coupled receptor kinase interactor 1 [K05737]
* LYN (132440442): (RefSeq) tyrosine-protein kinase Lyn isoform X1 [K05854; EC 2.7.10.2]
* PLCG2 (132415852): (RefSeq) 1-phosphatidylinositol 4,5-bisphosphate phosphodiesterase gamma-2 [K05859; EC 3.1.4.11]
* ADAM17 (132435132): (RefSeq) disintegrin and metalloproteinase domain-containing protein 17 isoform X1 [K06059; EC 3.4.24.86]
* F11R (132438474): junctional adhesion molecule 1 [K06089]
* ADAM10 (132420957): (RefSeq) disintegrin and metalloproteinase domain-containing protein 10 [K06704; EC 3.4.24.81]
* JAM2 (132423995): junctional adhesion molecule 2 [K06735]
* JAM3 (132429398): junctional adhesion molecule 3 [K06785]
* IGSF5 (132424542): junctional adhesion molecule 4 [K06786]
* IKBKB (132417621): (RefSeq) inhibitor of nuclear factor kappa-B kinase subunit beta isoform X1 [K07209; EC 2.7.11.10]
* IKBKG (132418542): inhibitor of nuclear factor kappa-B kinase subunit gamma [K07210]
* 132425974: tyrosine-protein phosphatase non-receptor type 11-like [K07293; EC 3.1.3.48]
* PTPN11 (132435914): (RefSeq) tyrosine-protein phosphatase non-receptor type 11 isoform X1 [K07293; EC 3.1.3.48]
* PTPRZ1 (132431167): (RefSeq) receptor-type tyrosine-protein phosphatase zeta isoform X1 [K08114; EC 3.1.3.48]
* HBEGF (132422059): heparin-binding EGF-like growth factor [K08523]
* NOD1 (132431107): nucleotide-binding oligomerization domain-containing protein 1 [K08727]
* CXCL8 (132425411): interleukin-8 [K10030]
* CCL5 (132414048): C-C motif chemokine 5 [K12499]
